A KEGG organism pathway
Organism: Paraflavitalea soli (Prokaryotes > Bacteria > Bacteroidota > Paraflavitalea)
Genes are placed on KEGG's reference pathway by orthology. The organism may not use every step.

[Reaction sequence 1 (genes listed for only part of it)]
(1) Acetyl-CoA + Oxaloacetate <=> Citrate. Citrate + CoA <=> Acetyl-CoA + H2O + Oxaloacetate (R00351, EC 2.3.3.1). Catalysed by citrate synthase: D3H65_28000.
(2) Citrate <=> cis-Aconitate. Citrate <=> cis-Aconitate + H2O (R01325, EC 4.2.1.3). Catalysed by aconitate hydratase: D3H65_19985.
(3) cis-Aconitate <=> Isocitrate. Isocitrate <=> cis-Aconitate + H2O (R01900, EC 4.2.1.3). Catalysed by aconitate hydratase: D3H65_19985.
(4) Isocitrate => Glyoxylate. Reaction R00479. No gene is listed for this step.
(5) Acetyl-CoA + Glyoxylate => (S)-Malate. Reaction R00472 or R00473 then R10612. No gene is listed for this step.
(6) (S)-Malate <=> Oxaloacetate. (S)-Malate + NAD+ <=> Oxaloacetate + NADH + H+ (R00342, EC 1.1.1.37). Catalysed by malate dehydrogenase: mdh (D3H65_20155).

[Reaction sequence 2 (genes listed for only part of it)]
(1) Propanoyl-CoA => (S)-Methylmalonyl-CoA. Reaction R01859. No gene is listed for this step.
(2) (S)-Methylmalonyl-CoA => (R)-Methylmalonyl-CoA. (R)-Methylmalonyl-CoA <=> (S)-Methylmalonyl-CoA (R02765, EC 5.1.99.1). Catalysed by methylmalonyl-CoA/ethylmalonyl-CoA epimerase: mce (D3H65_26495).
(3) (R)-Methylmalonyl-CoA <=> Succinyl-CoA (R00833, EC 5.4.99.2). Catalysed by methylmalonyl-CoA mutase, N-terminal domain: D3H65_05160; methylmalonyl-CoA mutase, C-terminal domain: D3H65_26600.

[Further reactions]
  Acetyl-CoA => Acetoacetyl-CoA. 2 Acetyl-CoA <=> CoA + Acetoacetyl-CoA (R00238, EC 2.3.1.9). Catalysed by acetyl-CoA C-acetyltransferase: D3H65_07520.
  (2S)-Ethylmalonyl-CoA <=> (2R)-Ethylmalonyl-CoA (R09979, EC 5.1.99.1). Catalysed by methylmalonyl-CoA/ethylmalonyl-CoA epimerase: mce.
  Glycine => L-Serine. 5,10-Methylenetetrahydrofolate + Glycine + H2O <=> Tetrahydrofolate + L-Serine (R00945, EC 2.1.2.1). Catalysed by glycine hydroxymethyltransferase: D3H65_28750.
  Glycine => Ammonia. Glycine + Tetrahydrofolate + NAD+ <=> 5,10-Methylenetetrahydrofolate + Ammonia + CO2 + NADH + H+ (R01221, EC 1.4.1.27). Catalysed by glycine cleavage system P protein (glycine dehydrogenase): gcvP (D3H65_15310); dihydrolipoyl dehydrogenase: lpdA (D3H65_14285); glycine cleavage system T protein (aminomethyltransferase): gcvT (D3H65_22630); glycine cleavage system H protein: gcvH (D3H65_25670).
  Oxalate => Formate. Oxalate <=> Formate + CO2 (R00522, EC 4.1.1.2). Catalysed by oxalate decarboxylase: D3H65_23900.
  L-Glutamate => L-Glutamine. ATP + L-Glutamate + Ammonia <=> ADP + Orthophosphate + L-Glutamine (R00253, EC 6.3.1.2). Catalysed by glutamine synthetase: D3H65_14815.
  Hydroxypyruvate <=> 2-Hydroxy-3-oxopropanoate (R01394, EC 5.3.1.22). Catalysed by hydroxypyruvate isomerase: D3H65_23575, D3H65_20430.
  D-Glycerate => 2-Phospho-D-glycerate. D-Glycerate + ATP <=> 2-Phospho-D-glycerate + ADP (R08572, EC 2.7.1.165). Catalysed by glycerate 2-kinase: D3H65_26660.
  Acetate => Acetyl-CoA. ATP + Acetate + CoA <=> AMP + Diphosphate + Acetyl-CoA (R00235, EC 6.2.1.1). Catalysed by acetyl-CoA synthetase: acs (D3H65_24885).
  4-Hydroxy-2-oxoglutarate <=> Pyruvate + Glyoxylate (R00470, EC 4.1.3.42). Catalysed by 2-dehydro-3-deoxyphosphogluconate aldolase / (4S)-4-hydroxy-2-oxoglutarate aldolase: D3H65_17400.
  N-Formylderivatives => Formate. 10-Formyltetrahydrofolate + H2O <=> Formate + Tetrahydrofolate (R00944, EC 3.5.1.10). Catalysed by formyltetrahydrofolate deformylase: purU (D3H65_09615).

The pathway described above: Glyoxylate and dicarboxylate metabolism - Paraflavitalea soli
KEGG pathway pseg00630
Class: Metabolism > Carbohydrate metabolism

[Modules complete in this genome]
  Glycine cleavage system (M00621)
